L-lysine degradation via saccharopine pathway in Sphingomonas adhaesiva

Class: Amino-acid degradation. Proteins placed by automatic annotation (unreviewed entries).

Sub-pathway: glutaryl-CoA from L-lysine
Step 6 of 6: dihydrolipoyllysine-residue succinyltransferase (EC 2.3.1.61). Genes: COA07_13455 (A0A2A4I6V2)
  N(6)-[(R)-dihydrolipoyl]-L-lysyl-[protein] + succinyl-CoA = N(6)-[(R)-S(8)-succinyldihydrolipoyl]-L-lysyl-[protein] + CoA [RHEA:15213]
